Phosphatidylethanolamine biosynthesis in Vavraia culicis subsp. floridensis

Class: Phospholipid metabolism. Proteins placed by automatic annotation (unreviewed entries).

Other members. Genes: VCUG_01655 (L2GTB3), VCUG_00210 (L2GXN6)
